EMBL GEMs Cesiribacter andamanensis AMV16: Valine, leucine and isoleucine degradation
Organism: Cesiribacter andamanensis AMV16
4 reactions and 1 gene.
The model file names no subsystems; reactions are grouped by the subsystem or pathway that their identifiers have in BiGG, VMH, KEGG or MetaCyc, so a group may be only a fragment of its pathway.

1. 2 Methylprop 2 enoyl CoA  2 Methylbut 2 enoyl CoA, EC 4.2.1.17
   H2O + Trans-2-Methylbut-2-enoyl-CoA <=> (S)-3-Hydroxy-2-methylbutyryl-CoA  (cytosol)

2. 3 hydroxyacyl CoA dehydrogenase  2 Methylacetoacetyl CoA, EC 1.1.1.35
   NAD+ + (S)-3-Hydroxy-2-methylbutyryl-CoA <=> H+ + NADH + 2-Methyl-3-acetoacetyl-CoA  (cytosol)

3. 2-Methylacetyl-CoA thiolase, EC 2.3.1.9
   CoA + 2-Methyl-3-acetoacetyl-CoA => Acetyl-CoA + Propanoyl-CoA  (cytosol)
   Genes: WP_009193592.1

4. 2-oxoisovalerate dehydrogenase (acylating; 3-methyl-2-oxopentanoate), EC 1.2.1.25
   (S)-3-Methyl-2-oxopentanoate + CoA + NAD+ => CO2 + NADH + 2-Methylbutanoyl-CoA  (cytosol)